Lipid IV(A) biosynthesis in Grimontia celer

Class: Glycolipid biosynthesis. Proteins placed by automatic annotation (unreviewed entries).

Sub-pathway: lipid IV(A) from (3R)-3-hydroxytetradecanoyl-[acyl-carrier-protein] and UDP-N-acetyl-alpha-D-glucosamine
Step 1 of 6: acyl-[acyl-carrier-protein]--UDP-N-acetylglucosamine O-acyltransferase (EC 2.3.1.129). Genes: lpxA (GCE9029_04812, A0A128FFN8)
  a (3R)-hydroxyacyl-[ACP] + UDP-N-acetyl-alpha-D-glucosamine = a UDP-3-O-[(3R)-3-hydroxyacyl]-N-acetyl-alpha-D-glucosamine + holo-[ACP] [RHEA:67812]
Step 2 of 6: UDP-3-O-acyl-N-acetylglucosamine deacetylase (EC 3.5.1.108). Genes: lpxC (GCE9029_03860, A0A128F9R9)
  a UDP-3-O-[(3R)-3-hydroxyacyl]-N-acetyl-alpha-D-glucosamine + H2O = a UDP-3-O-[(3R)-3-hydroxyacyl]-alpha-D-glucosamine + acetate [RHEA:67816]
Step 4 of 6: UDP-2,3-diacylglucosamine diphosphatase (EC 3.6.1.54). Genes: lpxH_2 (GCE9029_01698, A0A128EZ83)
  UDP-2-N,3-O-bis[(3R)-3-hydroxytetradecanoyl]-alpha-D-glucosamine + H2O = 2-N,3-O-bis[(3R)-3-hydroxytetradecanoyl]-alpha-D-glucosaminyl 1-phosphate + UMP + 2 H(+) [RHEA:25213]
Step 6 of 6: tetraacyldisaccharide 4'-kinase (EC 2.7.1.130). Genes: lpxK (GCE9029_00867, A0A128EWW3)
  a lipid A disaccharide + ATP = a lipid IVA + ADP + H(+) [RHEA:67840]
